A KEGG organism pathway
Organism: Lactiplantibacillus argentoratensis (Prokaryotes > Bacteria > Bacilli > Lactiplantibacillus)
Genes are placed on KEGG's reference pathway by orthology. The organism may not use every step.

[Reaction sequence 1 (genes listed for only part of it)]
Step 1: 3-Phospho-D-glycerate => 3-Phosphonooxypyruvate. 3-Phospho-D-glycerate + NAD+ <=> 3-Phosphonooxypyruvate + NADH + H+ (R01513, EC 1.1.1.95). Catalysed by D-3-phosphoglycerate dehydrogenase / 2-oxoglutarate reductase: LPA65_00915.
Step 2: 3-Phosphonooxypyruvate => O-Phospho-L-serine. O-Phospho-L-serine + 2-Oxoglutarate <=> 3-Phosphonooxypyruvate + L-Glutamate (R04173, EC 2.6.1.52). Catalysed by phosphoserine aminotransferase: serC (LPA65_00920).
Step 3: O-Phospho-L-serine => L-Serine. Reaction R00582. No gene is listed for this step.

[Reaction sequence 2 (genes listed for only part of it)]
Step 1: D-Ribulose 5-phosphate + Formaldehyde => D-arabino-Hex-3-ulose 6-phosphate. Reaction R05338. No gene is listed for this step.
Step 2: D-arabino-Hex-3-ulose 6-phosphate => D-Fructose 6-phosphate. Reaction R05339. No gene is listed for this step.
Step 3: D-Fructose 6-phosphate => D-Fructose 1,6-bisphosphate. ATP + D-Fructose 6-phosphate <=> ADP + D-Fructose 1,6-bisphosphate (R00756, EC 2.7.1.11). Catalysed by 6-phosphofructokinase 1: LPA65_07600.
Step 4: D-Fructose 1,6-bisphosphate <=> D-Glyceraldehyde 3-phosphate. D-Fructose 1,6-bisphosphate <=> Glycerone phosphate + D-Glyceraldehyde 3-phosphate (R01068, EC 4.1.2.13). Catalysed by fructose-bisphosphate aldolase, class II: fba (LPA65_01440).

[Further reactions]
  Glycine => L-Serine. 5,10-Methylenetetrahydrofolate + Glycine + H2O <=> Tetrahydrofolate + L-Serine (R00945, EC 2.1.2.1). Catalysed by glycine hydroxymethyltransferase: LPA65_09675.
  Hydroxypyruvate => D-Glycerate. D-Glycerate + NAD+ <=> Hydroxypyruvate + NADH + H+ (R01388, EC 1.1.1.29). Catalysed by glycerate dehydrogenase: LPA65_15560.
  2-Phospho-D-glycerate <=> Phosphoenolpyruvate. 2-Phospho-D-glycerate <=> Phosphoenolpyruvate + H2O (R00658, EC 4.2.1.11). Catalysed by enolase 1/2/3: LPA65_03160.
  Acetate <=> Acetyl phosphate. ATP + Acetate <=> ADP + Acetyl phosphate (R00315, EC 2.7.2.1). Catalysed by acetate kinase: LPA65_00950, LPA65_01335, LPA65_09100.
  Acetyl phosphate <=> Acetyl-CoA. Acetyl-CoA + Orthophosphate <=> CoA + Acetyl phosphate (R00230, EC 2.3.1.8). Catalysed by phosphate acetyltransferase: pta (LPA65_03230).
  L-Serine => 5,10-Methylenetetrahydromethanopterin. L-Serine + 5,6,7,8-Tetrahydromethanopterin <=> 5,10-Methylenetetrahydromethanopterin + Glycine + H2O (R09099, EC 2.1.2.1). Catalysed by glycine hydroxymethyltransferase: LPA65_09675.
  2-Phospho-D-glycerate <=> 3-Phospho-D-glycerate (R01518, EC 5.4.2.11). Catalysed by 2,3-bisphosphoglycerate-dependent phosphoglycerate mutase: LPA65_02580, LPA65_13620.
  Pyruvate => Phosphoenolpyruvate. ATP + Pyruvate + H2O <=> AMP + Phosphoenolpyruvate + Orthophosphate (R00199, EC 2.7.9.2). Catalysed by pyruvate, water dikinase: LPA65_07655.

This pathway is Methane metabolism - Lactiplantibacillus argentoratensis.
KEGG pathway larg00680
Class: Metabolism > Energy metabolism
